EMBL GEMs Mycobacterium parafortuitum CCUG 20999: Inorganic Ion Transport and Metabolism
Organism: Mycobacterium parafortuitum CCUG 20999
32 reactions and 23 genes.
The model file names no subsystems; reactions are grouped by the subsystem or pathway that their identifiers have in BiGG, VMH, KEGG or MetaCyc, so a group may be only a fragment of its pathway.

reaction | equation | compartment | EC | gene rule | PMID
Calcium / sodium antiporter (1:1) | Calcium [cytosol] + Sodium [periplasm] <-> Sodium [cytosol] + Calcium [periplasm] | several | - | WP_083145953.1 | -
Chloride transport out via proton antiport (2:1) (periplasm) | H+ [cytosol] + 2 Chloride [periplasm] -> 2 Chloride [cytosol] + H+ [periplasm] | several | - | WP_083144065.1 | -
Cobalt (Co+2) ABC transporter (periplasm) | ATP [cytosol] + Co2+ [cytosol] + H2O [cytosol] -> ADP [cytosol] + H+ [cytosol] + Phosphate [cytosol] + Co2+ [periplasm] | several | - | WP_083144975.1 | -
Cobalt (Co+2) transport out via proton antiport (periplasm) | Co2+ [cytosol] + H+ [periplasm] -> H+ [cytosol] + Co2+ [periplasm] | several | - | WP_083142273.1 or WP_083142553.1 | -
Glycosyl transferase | Enterochelin + UDPglucose -> H+ + UDP + Enterobactin monoglycosylated | cytosol | - | WP_083146157.1 | -
Glycosyl transferase | UDPglucose + Enterobactin monoglycosylated -> H+ + UDP + Salmochelin-S4 | cytosol | - | WP_083146157.1 | -
FMNH2-dependent monooxygenase | Reduced FMN + Isethionic acid + O2 -> FMN + Glycolaldehyde + H+ + H2O + Sulfite | cytosol | 1.14.14.5 | WP_083145184.1 | -
FMNH2-dependent monooxygenase (methanesulfonate) | Reduced FMN + Methanesulfonate + O2 -> Formaldehyde + FMN + H+ + H2O + Sulfite | cytosol | 1.14.14.5 | WP_083145184.1 | -
FMNH2-dependent monooxygenase (ethanesulfonate) | Ethanesulfonate + Reduced FMN + O2 -> Acetaldehyde + FMN + H+ + H2O + Sulfite | cytosol | - | WP_083145184.1 | -
FMNH2-dependent monooxygenase (butanesulfonate) | Butanesulfonate + Reduced FMN + O2 -> Butanal + FMN + H+ + H2O + Sulfite | cytosol | 1.14.14.5 | WP_083145184.1 | -
Enterochelin transport (secretion periplasm) | Enterochelin [periplasm] + H+ [periplasm] -> H+ [cytosol] + Enterochelin [extracellular space] | several | - | - | -
Magnesium (Mg+2) ABC transporter (ubtake, periplasm) | ATP [cytosol] + H2O [cytosol] + Magnesium [periplasm] -> ADP [cytosol] + H+ [cytosol] + Magnesium [cytosol] + Phosphate [cytosol] | several | 3.6.3.2 | WP_083141577.1 or WP_083144978.1 | -
Manganese (Mn+2) transport out via proton antiport (periplasm) | Mn2+ [cytosol] + H+ [periplasm] -> H+ [cytosol] + Mn2+ [periplasm] | several | - | WP_083142273.1 or WP_083142553.1 | -
Sodium proton antiporter (H:NA is 2) (periplasm) | Sodium [cytosol] + 2 H+ [periplasm] -> 2 H+ [cytosol] + Sodium [periplasm] | several | - | WP_083146304.1 | -
Sodium transport out via proton antiport (cytoplasm to periplasm) | Sodium [cytosol] + H+ [periplasm] -> H+ [cytosol] + Sodium [periplasm] | several | - | WP_083144190.1 or WP_083144913.1 or WP_083146659.1 | -
Ammonia reversible transport (periplasm) | Ammonium [periplasm] <-> Ammonium [cytosol] | several | - | none (spontaneous) | -
Nitrite transport in via proton symport, reversible (periplasm) | H+ [periplasm] + Nitrite [periplasm] <-> H+ [cytosol] + Nitrite [cytosol] | several | - | WP_083142503.1 | -
NO transport (diffusion) | Nitric oxide [periplasm] <-> Nitric oxide [cytosol] | several | - | none (spontaneous) | -
O2 transport via diffusion (periplasm) | O2 [periplasm] <-> O2 [cytosol] | several | - | none (spontaneous) | -
Salmochelin S4 transport secretion periplasm | H+ [periplasm] + Salmochelin-S4 [periplasm] -> H+ [cytosol] + Salmochelin-S4 [extracellular space] | several | - | - | -
Cadmium (Cd+2) transport out via proton antiport (periplasm) | Cadmium [cytosol] + H+ [periplasm] -> H+ [cytosol] + Cadmium [periplasm] | several | - | WP_083142273.1 or WP_083142553.1 | -
Cadmium (+2) transport in via permease (no H+) | Cadmium [periplasm] -> Cadmium [cytosol] | several | - | - | -
Iron (II) transport via ABC system (periplasm) | ATP [cytosol] + H2O [cytosol] + Fe2+ [periplasm] -> ADP [cytosol] + Fe2+ [cytosol] + H+ [cytosol] + Phosphate [cytosol] | several | - | WP_083144325.1 or WP_083145223.1 | -
Iron (Fe+2) transport out via proton antiport (periplasm) | Fe2+ [cytosol] + H+ [periplasm] -> H+ [cytosol] + Fe2+ [periplasm] | several | - | WP_083142553.1 | -
Iron (II) transport in via proton symport (periplasm) | Fe2+ [periplasm] + H+ [periplasm] -> Fe2+ [cytosol] + H+ [cytosol] | several | - | WP_083144654.1 | -
Ferroxidase | 4 Fe2+ + 4 H+ + O2 -> 4 Fe3+ + 2 H2O | periplasm | 1.16.3.1 | - | -
Potassium transport in via proton symport (periplasm) | H+ [periplasm] + Potassium [periplasm] -> H+ [cytosol] + Potassium [cytosol] | several | - | WP_083143062.1 or WP_083146264.1 or WP_083146301.1 | -
Potassium transport out via proton antiport (periplasm) | Potassium [cytosol] + H+ [periplasm] -> H+ [cytosol] + Potassium [periplasm] | several | - | WP_083143062.1 or WP_083144190.1 or WP_083144913.1 or WP_083146659.1 | -
Nickle (Ni+2) transport out via proton antiport (periplasm) | Nickel [cytosol] + H+ [periplasm] -> H+ [cytosol] + Nickel [periplasm] | several | - | WP_083142273.1 or WP_083142553.1 | -
Nickel transport via ABC system (uptake, periplasm) | ATP [cytosol] + H2O [cytosol] + Nickel [periplasm] -> ADP [cytosol] + H+ [cytosol] + Nickel [cytosol] + Phosphate [cytosol] | several | 3.6.3.24 | WP_083144978.1 or (WP_083145706.1 and WP_083145708.1 and WP_083145709.1) | -
Zinc (Zn+2) transport out via proton antiport (periplasm) | Zinc [cytosol] + H+ [periplasm] -> H+ [cytosol] + Zinc [periplasm] | several | - | WP_083142273.1 or WP_083142553.1 | -
Zinc transport in via permease (no H+) | Zinc [periplasm] -> Zinc [cytosol] | several | - | - | -

Genes: WP_083145953.1, WP_083142273.1, WP_083142553.1, WP_083144065.1, WP_083144975.1, WP_083146157.1, WP_083145184.1, WP_083144325.1, WP_083145223.1, WP_083144654.1, WP_083143062.1, WP_083146264.1, WP_083146301.1, WP_083144190.1, WP_083144913.1, WP_083146659.1, WP_083141577.1, WP_083144978.1, WP_083146304.1, WP_083145706.1, WP_083145708.1, WP_083145709.1, WP_083142503.1